Ubiquinone and other terpenoid-quinone biosynthesis - Fictibacillus phosphorivorans
KEGG pathway fpn00130
Organism: Fictibacillus phosphorivorans (Prokaryotes > Bacteria > Bacilli > Fictibacillus)
The steps and any description are KEGG's general ones. This genome's genes are matched to them by orthology.
Class: Metabolism > Metabolism of cofactors and vitamins

Ubiquinone (UQ), also called coenzyme Q, and plastoquinone (PQ) are electron carriers in oxidative phosphorylation and photosynthesis, respectively. The quinoid nucleus of ubiquinone is derived from the shikimate pathway; 4-hydroxybenzoate is directly formed from chorismate in bacteria, while it can be formed from either chorismate or tyrosine in yeast. The following biosynthesis of terpenoid moiety involves reactions of prenylation, decarboxylation, and three hydroxylations alternating with three methylations. The order of these reactions are somewhat different between bacteria and yeast. Phylloquinone (vitamin K1), menaquinone (vitamin K2), and tocopherol (vitamin E) are fat-soluble vitamins. Phylloquinone is a compound present in all photosynthetic plants serving as a cofactor for photosystem I-mediated electron transport. Menaquinone is an obligatory component of the electron-transfer pathway in bacteria.

Menaquinone biosynthesis, futalosine pathway (module M00930, partly present):
1. Chorismate => 3-[(1-Carboxyvinyl)oxy]benzoate. Chorismate <=> 3-[(1-Carboxyvinyl)oxy]benzoate + H2O (R10666, EC 4.2.1.151). Catalysed by chorismate dehydratase: ABE65_013105.
2. 3-[(1-Carboxyvinyl)oxy]benzoate => 6-Amino-6-deoxyfutalosine. S-Adenosyl-L-methionine + 3-[(1-Carboxyvinyl)oxy]benzoate + H2O <=> 6-Amino-6-deoxyfutalosine + L-Methionine + HCO3- (R10667, EC 2.5.1.120). Catalysed by aminodeoxyfutalosine synthase: ABE65_016500.
3. 6-Amino-6-deoxyfutalosine => Futalosine. Reaction R10695. No gene is listed for this step.
4. Futalosine => Dehypoxanthine futalosine. Futalosine + H2O <=> Dehypoxanthine futalosine + Hypoxanthine (R08587, EC 3.2.2.26). Catalysed by futalosine hydrolase: ABE65_001850.
5. Dehypoxanthine futalosine => Cyclic dehypoxanthine futalosine. Dehypoxanthine futalosine + S-Adenosyl-L-methionine <=> Cyclic dehypoxanthine futalosine + 5'-Deoxyadenosine + L-Methionine (R08588, EC 1.21.98.1). Catalysed by cyclic dehypoxanthinyl futalosine synthase: ABE65_015410.
6. Cyclic dehypoxanthine futalosine => 1,4-Dihydroxy-6-naphthoate. Cyclic dehypoxanthine futalosine <=> 1,4-Dihydroxy-6-naphthoate + Glycerone (R08589, EC 4.1.99.29). Catalysed by 5,8-dihydroxy-2-naphthoate synthase: ABE65_001855.

Further reactions:
4-Hydroxybenzoate + all-trans-Polyprenyl diphosphate => 4-Hydroxy-3-polyprenylbenzoate. all-trans-Polyprenyl diphosphate + 4-Hydroxybenzoate <=> 4-Hydroxy-3-polyprenylbenzoate + Diphosphate (R05000, EC 2.5.1.39). Catalysed by 4-hydroxybenzoate polyprenyltransferase: ABE65_013115.
2-Methoxy-6-all-trans-polyprenyl-1,4-benzoquinol => 5-Methoxy-2-methyl-3-(all-trans-polyprenyl)benzene-1,4-diol. S-Adenosyl-L-methionine + 2-Methoxy-6-all-trans-polyprenyl-1,4-benzoquinol <=> S-Adenosyl-L-homocysteine + 5-Methoxy-2-methyl-3-(all-trans-polyprenyl)benzene-1,4-diol (R09737, EC 2.1.1.201). Catalysed by demethylmenaquinone methyltransferase / 2-methoxy-6-polyprenyl-1,4-benzoquinol methylase: ABE65_013120.
1,4-Dihydroxy-2-naphthoate + all-trans-Polyprenyl diphosphate => Demethylmenaquinol. all-trans-Polyprenyl diphosphate + 1,4-Dihydroxy-2-naphthoate <=> Demethylmenaquinol + Diphosphate + CO2 (R10757, EC 2.5.1.74). Catalysed by 1,4-dihydroxy-2-naphthoate polyprenyltransferase: ABE65_014655.
Demethylmenaquinol => Menaquinol. Demethylmenaquinol + S-Adenosyl-L-methionine <=> Menaquinol + S-Adenosyl-L-homocysteine (R09736, EC 2.1.1.163). Catalysed by demethylmenaquinone methyltransferase / 2-methoxy-6-polyprenyl-1,4-benzoquinol methylase: ABE65_013120.
4-Hydroxy-3-polyprenylbenzoate => 2-Polyprenylphenol. 2-Polyprenylphenol + CO2 <=> 4-Hydroxy-3-polyprenylbenzoate (R04985, EC 4.1.1.98). Catalysed by flavin prenyltransferase: ABE65_013110.
Phylloquinone => Phylloquinol. Phylloquinone + NADH + H+ <=> Phylloquinol + NAD+ (R03816, EC 1.6.5.2). Catalysed by NAD(P)H dehydrogenase (quinone): ABE65_004150.
Menaquinone => Menaquinol. Menaquinone + H+ + NADH <=> Menaquinol + NAD+ (R02964, EC 1.6.5.2). Catalysed by NAD(P)H dehydrogenase (quinone): ABE65_004150.
2-Polyprenyl-6-methoxy-1,4-benzoquinone + S-Adenosyl-L-methionine <=> 2-Polyprenyl-3-methyl-6-methoxy-1,4-benzoquinone + S-Adenosyl-L-homocysteine (R08774). Catalysed by demethylmenaquinone methyltransferase / 2-methoxy-6-polyprenyl-1,4-benzoquinol methylase: ABE65_013120.
